Lipids in Alkalilimnicola ehrlichii MLHE 1
Subsystem of EMBL GEMs Alkalilimnicola ehrlichii MLHE 1, a genome-scale metabolic model of Alkalilimnicola ehrlichii MLHE 1. It holds 3 reactions and 1 gene.
The model file names no subsystems; reactions are grouped by the subsystem or pathway that their identifiers have in BiGG, VMH, KEGG or MetaCyc, so a group may be only a fragment of its pathway.

reaction | equation | compartment | EC | gene rule | PMID
Acetyl CoA C acyltransferase  decanoyl CoA | Acetyl-CoA + Decanoyl CoA <=> 3-Oxododecanoyl-CoA + Coenzyme A | cytosol | 2.3.1.16 | WP_011629861.1 | -
Acyl CoA dehydrogenase  2 methylbutnoyl CoA | O2 + 2 2-Methylbutanoyl-CoA => 2 H2O + 2 Trans-2-Methylbut-2-enoyl-CoA | cytosol | 1.3.99.2 | - | -
Acyl CoA dehydrogenase  decanoyl CoA | Nicotinamide adenine dinucleotide + Decanoyl CoA <=> Trans-Dec-2-enoyl-CoA + H+ + Nicotinamide adenine dinucleotide - reduced | cytosol | 1.1.1, 1.3.99.3 | - | -